A KEGG organism pathway
Organism: Xenopus tropicalis (tropical clawed frog) (Eukaryotes > Animals > Amphibians > Anura)
Projected from a reference pathway through KEGG orthologs, so not all of it need apply to this organism.

## Interactions and regulation (reference wiring, genes placed by orthology)
* L-Leucine inhibits sesn2.
* sesn2 inhibits mios group (mios, seh1l, wdr24, wdr59, sec13).
* mios group inhibits depdc5/nprl2/nprl3.
* depdc5/nprl2/nprl3 inhibits rraga.
* rraga binds rragc/rragd.
* L-Arginine inhibits castor1.
* castor1 inhibits mios group.
* castor1 binds castor2.
* slc7a5 binds slc3a2.
* AMP activates prkaa1/prkaa2.
* prkaa1/prkaa2 activates the complex of tsc1/tsc2 + tbc1d7 by phosphorylation.
* prkaa1/prkaa2 inhibits mtor by phosphorylation.
* The complex of tsc1/tsc2 + tbc1d7 inhibits rheb.
* rheb activates mtor.
* mtor binds mlst8, telo2, rptor and tti1.
* mtor activates clip1, grb10, lpin1/lpin2/lpin3 and rps6kb1 by phosphorylation.
* mtor inhibits ulk1/ulk2 by phosphorylation.
* telo2 binds tti1.
* rps6kb1 activates eif4b and rps6 by phosphorylation.
* The complex of stk11 + strada/stradb + cab39l/cab39 activates prkaa1/prkaa2 by phosphorylation.
* slc38a9 activates lamtor1 group (lamtor1, lamtor2, lamtor3l, lamtor4, lamtor5).
* lamtor1 group activates the complex of rraga + rragc/rragd.
* The complex of rraga + rragc/rragd activates mtor.
* atp6v1a group (atp6v1a, atp6v1al, atp6v1b2, atp6v1b1, atp6v1c1, atp6v1c2, atp6v1d, atp6v1e1, atp6v1f, atp6v1g1, atp6v1g3, atp6v1g2, atp6v1h) activates lamtor1 group.
* fnip1/fnip2 binds flcn.
* The complex of flcn + fnip1/fnip2 activates the complex of rraga + rragc/rragd.
* skp2 inhibits rraga by ubiquitination.
* rnf152 inhibits rraga by ubiquitination.
* wnt1 group (wnt1, wnt2b, wnt2, wnt3, wnt3a, wnt3al, wnt4, wnt5b, wnt5a, wnt6, wnt7b, wnt7c, wnt7a, wnt8a, wnt8b, wnt9b, wnt9a, wnt10b, wnt10a, wnt11, wnt11b, wnt16) activates the complex of fzd7 group (fzd7, fzd1, fzd2, fzd3, fzd4, fzd8, fzd5, fzd6, fzd10, fzd9) + lrp6/lrp5.
* The complex of fzd7 group + lrp6/lrp5 activates dvl3/dvl1/dvl2.
* dvl3/dvl1/dvl2 inhibits gsk3b.
* gsk3b activates the complex of tsc1/tsc2 + tbc1d7 by phosphorylation.
* tnf activates tnfrsf1a.
* tnfrsf1a activates ikbkb.
* ikbkb inhibits the complex of tsc1/tsc2 + tbc1d7 by phosphorylation.
* fzd7 group binds lrp6/lrp5.
* ddit4 activates the complex of tsc1/tsc2 + tbc1d7.
* deptor/deptorl inhibits mtor.
* pten inhibits Phosphatidylinositol-3,4,5-trisphosphate by phosphorylation.
* Phosphatidylinositol-3,4,5-trisphosphate activates pdpk1.
* pdpk1 activates akt2/akt1 by phosphorylation.
* akt2/akt1 activates chuk.
* akt2/akt1 inhibits akt1s1 and the complex of tsc1/tsc2 + tbc1d7 by phosphorylation.
* akt1s1 inhibits rptor and mtor.
* chuk activates mtor by phosphorylation.
* mtor binds rictor.
* mtor activates rhoa.2/rhoc/rhoa, prkca/prkcb/prkcg and sgk1 by phosphorylation.
* rictor binds mapkap1 and prr5/prr5l.
* igf1/ins activates igf1r/insr.
* igf1r/insr activates grb2 and irs1/irs2.
* grb2 activates sos1/sos2.
* sos1/sos2 activates hras group (hras, krasl, kras, nras).
* hras group activates braf/raf1.
* braf/raf1 activates map2k1 by phosphorylation.
* map2k1 activates mapk1 by phosphorylation.
* mapk1 activates rps6ka1 group (rps6ka1, rps6ka6, rps6ka2, rps6ka3) by phosphorylation.
* mapk1 inhibits the complex of tsc1/tsc2 + tbc1d7 by phosphorylation.
* rps6ka1 group inhibits the complex of tsc1/tsc2 + tbc1d7 by phosphorylation.
* irs1/irs2 activates pik3cb group (pik3cb, pik3ca, pik3r3, pik3r1, pik3r2) by phosphorylation.
* pik3cb group activates Phosphatidylinositol-3,4,5-trisphosphate.
* pik3cb group activates mtor by phosphorylation.
* grb10 inhibits igf1r/insr.
* rps6kb1 inhibits irs1/irs2 by phosphorylation.

## Genes
* slc7a5 (100101781): large neutral amino acids transporter small subunit 1 [K13780]
* slc3a2 (493209): 4F2 cell-surface antigen heavy chain [K06519]
* slc38a9 (496801): sodium-coupled neutral amino acid transporter 9 [K14995]
* atp6v1a (493238): V-type proton ATPase catalytic subunit A [K02145; EC 7.1.2.2]
* atp6v1al (394868): V-type proton ATPase catalytic subunit A [K02145; EC 7.1.2.2]
* atp6v1b2 (779628): V-type proton ATPase subunit B, brain isoform [K02147]
* atp6v1b1 (100135740): V-type proton ATPase subunit B, kidney isoform [K02147]
* atp6v1c1 (394779): V-type proton ATPase subunit C 1 [K02148]
* atp6v1c2 (100485790): V-type proton ATPase subunit C 2 [K02148]
* atp6v1d (549829): V-type proton ATPase subunit D [K02149]
* atp6v1e1 (394728): V-type proton ATPase subunit E 1 [K02150]
* atp6v1f (448314): V-type proton ATPase subunit F [K02151]
* atp6v1g1 (448533): V-type proton ATPase subunit G 1 [K02152]
* atp6v1g3 (100125150): V-type proton ATPase subunit G 3 [K02152]
* atp6v1g2 (780301): V-type proton ATPase subunit G 2 [K02152]
* atp6v1h (548936): V-type proton ATPase subunit H [K02144]
* lamtor1 (394922): ragulator complex protein LAMTOR1 [K20397]
* lamtor2 (448570): ragulator complex protein LAMTOR2 [K20398]
* lamtor3l (100216113): ragulator complex protein LAMTOR3 [K04370]
* lamtor4 (100135410): ragulator complex protein LAMTOR4 [K20399]
* lamtor5 (100135168): ragulator complex protein LAMTOR5 [K16344]
* flcn (496819): folliculin [K09594]
* fnip1 (100487500): folliculin-interacting protein 1 isoform X1 [K20400]
* fnip2 (100493386): folliculin-interacting protein 2 isoform X2 [K20401]
* rraga (448744): Ras-related GTP binding A [K16185]
* rragc (549589): ras-related GTP-binding protein C [K16186]
* rragd (780358): ras-related GTP-binding protein D [K16186]
* sesn2 (733499): sestrin-2 [K20394]
* castor1 (100125101): GATS-like protein 3 [K23080]
* castor2 (496428): cytosolic arginine sensor for mTORC1 subunit 2 [K23081]
* mios (100145742): GATOR complex protein MIOS [K20407]
* seh1l (496570): nucleoporin SEH1 [K14299]
* wdr24 (100216081): WD repeat-containing protein 24 [K20408]
* wdr59 (100493427): GATOR complex protein WDR59 isoform X1 [K20409]
* sec13 (394564): protein SEC13 homolog [K14004]
* depdc5 (100498286): GATOR complex protein DEPDC5 isoform X3 [K20404]
* nprl2 (448769): nitrogen permease regulator 2-like protein [K20405]
* nprl3 (100124838): nitrogen permease regulator 3-like protein [K20406]
* skp2 (100216169): S-phase kinase-associated protein 2 [K03875]
* rnf152 (100486837): E3 ubiquitin-protein ligase RNF152 [K15705; EC 2.3.2.27]
* rptor (100170605): regulatory-associated protein of mTOR [K07204]
* akt1s1 (496515): proline-rich AKT1 substrate 1 [K16184]
* mtor (100491970): serine/threonine-protein kinase mTOR isoform X1 [K07203; EC 2.7.11.1]
* deptor (100493830): DEP domain-containing mTOR-interacting protein [K20402]
* deptorl (100216136): DEP domain-containing mTOR-interacting protein isoform X1 [K20402]
* mlst8 (496930): target of rapamycin complex subunit lst8 [K08266]
* telo2 (780338): telomere length regulation protein TEL2 homolog [K11137]
* tti1 (100124746): TELO2-interacting protein 1 homolog [K20403]
* clip1 (100124823): CAP-Gly domain-containing linker protein 1 [K10421]
* grb10 (100151701): growth factor receptor-bound protein 10 [K20064]
* lpin1 (779950): phosphatidate phosphatase LPIN1 [K15728; EC 3.1.3.4]
* lpin2 (779972): phosphatidate phosphatase LPIN2 [K15728; EC 3.1.3.4]
* lpin3 (100495572): phosphatidate phosphatase LPIN3 isoform X2 [K15728; EC 3.1.3.4]
* ulk1 (100127200): serine/threonine-protein kinase ULK1 [K21357; EC 2.7.11.1]
* ulk2 (100487396): serine/threonine-protein kinase ULK2 [K08269; EC 2.7.11.1]
* eif4e2 (448677): eukaryotic translation initiation factor 4E type 2 [K03259]
* eif4e (548663): eukaryotic translation initiation factor 4E [K03259]
* eif4e2 (548830): eukaryotic translation initiation factor 4E family member 2 [K03259]
* eif4e1b (100127761): eukaryotic translation initiation factor 4E type 1B isoform X1 [K03259]
* rps6kb1 (394938): ribosomal protein S6 kinase beta-1 [K04688; EC 2.7.11.1]
* eif4b (448618): eukaryotic translation initiation factor 4B [K03258]
* rps6 (394757): 40S ribosomal protein S6 [K02991]
* strada (493513): STE20-related kinase adapter protein alpha [K08271]
* stradb (100495317): STE20-related kinase adapter protein beta [K17532]
* stk11 (549287): serine/threonine-protein kinase STK11 [K07298; EC 2.7.11.1]
* cab39l (549934): calcium-binding protein 39-like [K08272]
* cab39 (100486569): calcium-binding protein 39 isoform X2 [K08272]
* prkaa1 (100145520): 5'-AMP-activated protein kinase catalytic subunit alpha-1 [K07198; EC 2.7.11.31]
* prkaa2 (100216099): 5'-AMP-activated protein kinase catalytic subunit alpha-2 [K07198; EC 2.7.11.31]
* tsc1 (100380126): hamartin isoform X1 [K07206]
* tsc2 (100170546): tuberin [K07207]
* tbc1d7 (549086): TBC1 domain family member 7 [K20396]
* rheb (548676): GTP-binding protein Rheb [K07208]
* ddit4 (394782): DNA damage-inducible transcript 4 protein [K08270]
* wnt1 (100491444): proto-oncogene Wnt-1 isoform X1 [K03209]
* wnt2b (100491761): protein Wnt-2b [K00182]
* wnt2 (100038261): protein Wnt-2 [K00182]
* wnt3 (100125198): proto-oncogene Wnt-3 [K00312]
* wnt3a (100488632): protein Wnt-3a [K00312]
* wnt3al (100487954): proto-oncogene Wnt-3 [K00312]
* wnt4 (100491282): protein Wnt-4 precursor [K00408]
* wnt5b (448452): protein Wnt-5b precursor [K00444]
* wnt5a (101734372): protein Wnt-5a isoform X1 [K00444]
* wnt6 (101733784): protein Wnt-6 [K00445]
* wnt7b (100145124): protein Wnt-7b [K00572]
* wnt7c (100490426): protein Wnt-7b [K00572]
* wnt7a (105947033): protein Wnt-7a [K00572]
* wnt8a (549962): protein Wnt-8a precursor [K00714]
* wnt8b (100496786): protein Wnt-8b isoform X1 [K00714]
* wnt9b (100125200): protein Wnt-9b precursor [K01064]
* wnt9a (101734951): protein Wnt-9a isoform X1 [K01064]
* wnt10b (780228): protein Wnt-10b precursor [K01357]
* wnt10a (100485724): protein Wnt-10a [K01357]
* wnt11 (493495): protein Wnt-11b-1 precursor [K01384]
* wnt11b (549489): protein Wnt-11b-2 precursor [K01384]
* wnt11 (100158655): protein Wnt-11 precursor [K01384]
* wnt16 (100125197): protein Wnt-16 precursor [K01558]
* fzd7 (549495): frizzled-7 precursor [K02432]
* fzd1 (100145232): frizzled-1 precursor [K02432]
* fzd2 (493345): frizzled-2 precursor [K02235]
* fzd3 (100038082): frizzled-3 precursor [K02329]
* fzd4 (100497693): frizzled-4 [K02354]
* fzd8 (100038274): frizzled-8 precursor [K02375]
* fzd5 (100488110): frizzled-5 [K02375]
* fzd6 (100490861): frizzled-6 precursor [K02376]
* fzd10 (448162): frizzled-10 precursor [K02842]
* fzd9 (100487936): frizzled-9 [K02842]
* lrp6 (100489328): low-density lipoprotein receptor-related protein 6 [K03068]
* lrp5 (100491803): low-density lipoprotein receptor-related protein 5 isoform X1 [K03068]
* dvl3 (100144702): segment polarity protein dishevelled homolog DVL-3 [K02353]
* dvl1 (100144639): segment polarity protein dishevelled homolog DVL-1 [K02353]
* dvl2 (780117): segment polarity protein dishevelled homolog DVL-2 [K02353]
* gsk3b (100489648): glycogen synthase kinase-3 beta isoform X1 [K03083; EC 2.7.11.26]
* tnf (100134991): tumor necrosis factor [K03156]
* tnfrsf1a (100144930): tumor necrosis factor receptor superfamily member 1A precursor [K03158]
* ikbkb (448125): inhibitor of nuclear factor kappa-B kinase subunit beta [K07209; EC 2.7.11.10]
* ins (100101718): insulin precursor [K04526]
* igf1 (100486334): insulin-like growth factor I [K05459]
* insr (100492718): insulin receptor isoform X1 [K04527; EC 2.7.10.1]
* igf1r (100329112): insulin-like growth factor 1 receptor [K05087; EC 2.7.10.1]
* grb2 (493492): growth factor receptor-bound protein 2 [K04364]
* sos1 (100489960): son of sevenless homolog 1 [K03099]
* sos2 (100497015): son of sevenless homolog 2 [K03099]
* hras (549757): GTPase HRas [K02833]
* krasl (493396): Kirsten rat sarcoma viral oncogene homolog [K07827]
* kras (100485959): GTPase KRas isoform X2 [K07827]
* nras (549517): GTPase NRas [K07828]
* braf (779570): serine/threonine-protein kinase B-raf isoform X1 [K04365; EC 2.7.11.1]
* raf1 (549871): RAF proto-oncogene serine/threonine-protein kinase [K04366; EC 2.7.11.1]
* map2k1 (493420): dual specificity mitogen-activated protein kinase kinase 1 [K04368; EC 2.7.12.2]
* mapk1 (549881): mitogen-activated protein kinase 1 [K04371; EC 2.7.11.24]
* rps6ka1 (100144704): ribosomal protein S6 kinase alpha-1 [K04373; EC 2.7.11.1]
* rps6ka6 (100488417): ribosomal protein S6 kinase alpha-6 isoform X1 [K04373; EC 2.7.11.1]
* rps6ka2 (100495717): ribosomal protein S6 kinase alpha-2 [K04373; EC 2.7.11.1]
* rps6ka3 (100496161): ribosomal protein S6 kinase alpha-3 isoform X1 [K04373; EC 2.7.11.1]
* irs1 (100495320): insulin receptor substrate 1 isoform X1 [K16172]
* irs2 (394823): insulin receptor substrate 1 [K16172]
* pik3r3 (549983): phosphatidylinositol 3-kinase regulatory subunit gamma [K02649]
* pik3r1 (100486835): phosphatidylinositol 3-kinase regulatory subunit alpha isoform X1 [K02649]
* pik3r2 (100497001): phosphatidylinositol 3-kinase regulatory subunit beta [K02649]
* pik3cb (780390): phosphatidylinositol 4,5-bisphosphate 3-kinase catalytic subunit beta isoform [K00922; EC 2.7.1.153]
* pik3ca (100144924): phosphatidylinositol 4,5-bisphosphate 3-kinase catalytic subunit alpha isoform [K00922; EC 2.7.1.153]
* pten (100144716): phosphatidylinositol 3,4,5-trisphosphate 3-phosphatase and dual-specificity protein phosphatase PTEN [K01110; EC 3.1.3.16, 3.1.3.48, 3.1.3.67]
* pdpk1 (779524): 3-phosphoinositide-dependent protein kinase 1 [K06276; EC 2.7.11.1]
* akt2 (100144709): RAC-beta serine/threonine-protein kinase [K04456; EC 2.7.11.1]
* akt1 (100490038): RAC-alpha serine/threonine-protein kinase isoform X2 [K04456; EC 2.7.11.1]
* chuk (549654): inhibitor of nuclear factor kappa-B kinase subunit alpha [K04467; EC 2.7.11.10]
* mapkap1 (100101680): target of rapamycin complex 2 subunit MAPKAP1 [K20410]
* rictor (100485588): rapamycin-insensitive companion of mTOR isoform X1 [K08267]
* prr5 (493393): proline-rich protein 5 [K20411]
* prr5l (100380146): proline-rich protein 5-like isoform X2 [K20411]
* rhoa.2 (549402): ras homolog gene family, member A, gene 2 [K04513]
* rhoc (549323): rho-related GTP-binding protein RhoC [K04513]
* rhoa (448080): transforming protein RhoA [K04513]
* prkca (780209): protein kinase C alpha type [K02677; EC 2.7.11.13]
* prkcb (100038043): protein kinase C beta type [K19662; EC 2.7.11.13]
* prkcg (100496779): protein kinase C gamma type isoform X2 [K19663; EC 2.7.11.13]
* sgk1 (594981): serine/threonine-protein kinase Sgk1 [K13302; EC 2.7.11.1]

## Compounds on the reference map, across all species
AMP; L-Arginine; L-Leucine; Phosphatidylinositol-3,4,5-trisphosphate

Name of this pathway: mTOR signaling pathway - Xenopus tropicalis (tropical clawed frog)
KEGG pathway xtr04150
Class: Environmental Information Processing > Signal transduction

The mammalian (mechanistic) target of rapamycin (mTOR) is a highly conserved serine/threonine protein kinase, which exists in two complexes termed mTOR complex 1 (mTORC1) and 2 (mTORC2). mTORC1 contains mTOR, Raptor, PRAS40, Deptor, mLST8, Tel2 and Tti1. mTORC1 is activated by the presence of growth factors, amino acids, energy status, stress and oxygen levels to regulate several biological processes, including lipid metabolism, autophagy, protein synthesis and ribosome biogenesis. On the other hand, mTORC2, which consists of mTOR, mSin1, Rictor, Protor, Deptor, mLST8, Tel2 and Tti1, responds to growth factors and controls cytoskeletal organization, metabolism and survival.

## Related pathways
* Glycerolipid metabolism; MAPK signaling pathway; Autophagy - animal; Regulation of actin cytoskeleton; Insulin signaling pathway

## References
* Kennedy BK and Lamming DW. The Mechanistic Target of Rapamycin: The Grand ConducTOR of Metabolism and Aging. Cell Metab 23:990-1003 (2016) doi:10.1016/j.cmet.2016.05.009
* Shimobayashi M and Hall MN. Making new contacts: the mTOR network in metabolism and signalling crosstalk. Nat Rev Mol Cell Biol 15:155-62 (2014) doi:10.1038/nrm3757
* Huang K and Fingar DC. Growing knowledge of the mTOR signaling network. Semin Cell Dev Biol 36:79-90 (2014) doi:10.1016/j.semcdb.2014.09.011
* Bockaert J and Marin P. mTOR in Brain Physiology and Pathologies. Physiol Rev 95:1157-87 (2015) doi:10.1152/physrev.00038.2014
* Caron A et al. The Roles of mTOR Complexes in Lipid Metabolism. Annu Rev Nutr 35:321-48 (2015) doi:10.1146/annurev-nutr-071714-034355
* Shimobayashi M and Hall MN. Multiple amino acid sensing inputs to mTORC1. Cell Res 26:7-20 (2016) doi:10.1038/cr.2015.146
* Bar-Peled L and Sabatini DM. Regulation of mTORC1 by amino acids. Trends Cell Biol 24:400-6 (2014) doi:10.1016/j.tcb.2014.03.003
* Fingar DC. Rag Ubiquitination Recruits a GATOR1: Attenuation of Amino Acid-Induced mTORC1 Signaling. Mol Cell 58:713-5 (2015) doi:10.1016/j.molcel.2015.05.029
* Cai H et al. Recent Advances in Adipose mTOR Signaling and Function: Therapeutic Prospects. Trends Pharmacol Sci 37:303-17 (2016) doi:10.1016/j.tips.2015.11.011
* Eyre TA et al. Time now to TORC the TORC? New developments in mTOR pathway inhibition in lymphoid malignancies. Br J Haematol 166:336-51 (2014) doi:10.1111/bjh.12945
* Jewell JL and Guan KL. Nutrient signaling to mTOR and cell growth. Trends Biochem Sci 38:233-42 (2013) doi:10.1016/j.tibs.2013.01.004
* Wood TL et al. mTOR: a link from the extracellular milieu to transcriptional regulation of oligodendrocyte development. ASN Neuro 5:e00108 (2013) doi:10.1042/AN20120092
* Kim SG et al. Nutrient regulation of the mTOR complex 1 signaling pathway. Mol Cells 35:463-73 (2013) doi:10.1007/s10059-013-0138-2
* Laplante M and Sabatini DM. mTOR signaling at a glance. J Cell Sci 122:3589-94 (2009) doi:10.1242/jcs.051011
* Alessi DR et al. LKB1-dependent signaling pathways. Annu Rev Biochem 75:137-63 (2006) doi:10.1146/annurev.biochem.75.103004.142702
* Dan HC et al. PI3K/Akt promotes feedforward mTORC2 activation through IKKalpha. Oncotarget 7:21064-75 (2016) doi:10.18632/oncotarget.8383
* Saxton RA and Sabatini DM. mTOR Signaling in Growth, Metabolism, and Disease. Cell 168:960-976 (2017) doi:10.1016/j.cell.2017.02.004
